# Cytoskeleton organisation > microtubular network > microtubule dynamics > microtubule (MT) plus-end-tracking > MT plus-end-tracking protein (GPT)

Organism: Lotus japonicus
Source: MapMan bin assignment (MapMan store resource 543)

Genes assigned to this bin (3):
- lotjagi1g1v0693800
- lotjagi1g1v0575000_lc
- lotjagi5g1v0074900

Identifier: 20.1.5.1.2
Parent bin: Cytoskeleton organisation > microtubular network > microtubule dynamics > microtubule (MT) plus-end-tracking
